Protein processing in endoplasmic reticulum - Molothrus aeneus (bronzed cowbird)
KEGG pathway maen04141
Organism: Molothrus aeneus (bronzed cowbird) (Eukaryotes > Animals > Birds > Passeriformes)
Derived from the reference map by orthology, which does not show that the pathway is active here.
Only part of this genome's gene assignments is listed here.
Class: Genetic Information Processing > Folding, sorting and degradation

## Interactions and regulation (reference wiring, genes placed by orthology)
* Key: -> activation, -| inhibition, => induced expression, =| repressed expression, --- binding, -+- dissociation, ..> indirect effect, -/- lost interaction, ... state change.
* SEC13/SEC31A/SEC31B --- SEC23B group (SEC23B, SEC23A, SEC24B, SEC24D, SEC24C, SEC24A); SAR1A/SAR1B
* ERO1A -> P4HB group (P4HB, PDIA4, PDIA6, ERP29, TXNDC5)
* BCAP31 --- the complex of SSR1/SSR4 + SEC61A2 group (SEC61A2, SEC61A1, SEC61B, SEC61G)
* SVIP -| UBXN4/UBXN1/NSFL1C
* SVIP --- VCP
* UBXN4/UBXN1/NSFL1C --- VCP
* EIF2AK3 phosphorylates EIF2S1
* EIF2AK3 -> NFE2L2
* EIF2S1 -> ATF4
* WFS1 -| ATF6
* ERN2/ERN1 -> TRAF2; XBP1
* TRAF2 -> MAP3K5
* MAP3K5 -> MAP2K7
* MAP2K7 -> MAPK10/MAPK8/MAPK9
* BCL2 -| BAK1
* BAK1 -> CAPN11/CAPN1/CAPN2

## Genes
* OST4 (136555119): dolichyl-diphosphooligosaccharide---protein glycosyltransferase subunit 4 [K00730]
* MOGS (136555797): mannosyl-oligosaccharide glucosidase [K01228; EC 3.2.1.106]
* MAN1A1 (136554792): mannosyl-oligosaccharide alpha-1,2-mannosidase [K01230; EC 3.2.1.113]
* MAN1C1 (136566049): mannosyl-oligosaccharide alpha-1,2-mannosidase [K01230; EC 3.2.1.113]
* MAN1A2 (136571618): mannosyl-oligosaccharide alpha-1,2-mannosidase [K01230; EC 3.2.1.113]
* CAPN11 (136554542): calpain-1 [K01367; EC 3.4.22.52]
* CAPN1 (136570158): calpain-1 [K01367; EC 3.4.22.52]
* BCL2 (136562440): apoptosis regulator Bcl-2 [K02161]
* SKP1 (136563082): S-phase kinase-associated protein 1 [K03094]
* TRAF2 (136564649): TNF receptor-associated factor 2 [K03173; EC 2.3.2.27]
* EIF2S1 (136558031): translation initiation factor 2 subunit 1 [K03237]
* HSPA8 (136565631): heat shock 70kDa protein 1/6/8 [K03283]
* CUL1 (136560926): cullin 1 [K03347]
* CAPN2 (136555285): calpain-2 [K03853; EC 3.4.22.53]
* RBX1 (136557164): E3 ubiquitin-protein ligase RBX1 [K03868; EC 2.3.2.32]
* ATF4 (136556987): cyclic AMP-dependent transcription factor ATF-4 [K04374]
* MAP3K5 (136553924): mitogen-activated protein kinase kinase kinase 5 [K04426; EC 2.7.11.25]
* MAP2K7 (136569940): mitogen-activated protein kinase kinase 7 [K04431; EC 2.7.12.2]
* MAPK10 (136555388): mitogen-activated protein kinase 8/9/10 (c-Jun N-terminal kinase) [K04440; EC 2.7.11.24]
* MAPK8 (136559758): mitogen-activated protein kinase 8/9/10 (c-Jun N-terminal kinase) [K04440; EC 2.7.11.24]
* MAPK9 (136563238): mitogen-activated protein kinase 8/9/10 (c-Jun N-terminal kinase) [K04440; EC 2.7.11.24]
* UBQLN4 (136568254): ubiquilin [K04523]
* UBQLN1 (136569150): ubiquilin [K04523]
* UBE2J2 (136565501): ubiquitin-conjugating enzyme E2 J2 [K04554; EC 2.3.2.23]
* SSR4 (136570093): translocon-associated protein subunit delta [K04571]
* NFE2L2 (136558562): nuclear factor erythroid 2-related factor 2 [K05638]
* UBE2D1 (136559621): ubiquitin-conjugating enzyme E2 D [K06689; EC 2.3.2.23]
* UBE2D2 (136562837): ubiquitin-conjugating enzyme E2 D [K06689; EC 2.3.2.23]
* STT3B (136560026): dolichyl-diphosphooligosaccharide---protein glycosyltransferase [K07151; EC 2.4.99.18]
* STT3A (136565635): dolichyl-diphosphooligosaccharide---protein glycosyltransferase [K07151; EC 2.4.99.18]
* SEC61G (136560981): protein transport protein SEC61 subunit gamma and related proteins [K07342]
* MBTPS2 (136553708): S2P endopeptidase [K07765; EC 3.4.24.85]
* SAR1A (136559292): GTP-binding protein SAR1 [K07953; EC 3.6.5.-]
* SAR1B (136563174): GTP-binding protein SAR1 [K07953; EC 3.6.5.-]
* PDIA3 (136562267): protein disulfide-isomerase A3 [K08056; EC 5.3.4.1]
* CALR (136570025): calreticulin [K08057]
* MBTPS1 (136561430): membrane-bound transcription factor site-1 protease [K08653; EC 3.4.21.112]
* ERN2 (136563333): serine/threonine-protein kinase/endoribonuclease IRE1 [K08852; EC 2.7.11.1, 3.1.26.-]
* ERN1 (136566786): serine/threonine-protein kinase/endoribonuclease IRE1 [K08852; EC 2.7.11.1, 3.1.26.-]
* EIF2AK3 (136555766): eukaryotic translation initiation factor 2-alpha kinase 3 [K08860; EC 2.7.11.1]
* XBP1 (136564523): X box-binding protein 1 [K09027]
* ATF6 (136560399): cyclic AMP-dependent transcription factor ATF-6 alpha [K09054]
* SEC61B (136554191): protein transport protein SEC61 subunit beta [K09481]
* HSP90B1 (136556415): heat shock protein 90kDa beta [K09487]
* HSPA5 (136564591): endoplasmic reticulum chaperone BiP [K09490; EC 5.6.1.10]
* 136568067: DnaJ homolog subfamily A member 1 [K09502]
* DNAJA1 (136568730): DnaJ homolog subfamily A member 1 [K09502]
* DNAJA2 (136561446): DnaJ homolog subfamily A member 2 [K09503]
* DNAJB2 (136559021): DnaJ homolog subfamily B member 2 [K09508]
* DNAJB11 (136560745): DnaJ homolog subfamily B member 11 [K09517]
* DNAJC3 (136553515): DnaJ homolog subfamily C member 3 [K09523]
* DNAJC5G (136554177): DnaJ homolog subfamily C member 5 [K09525]
* DNAJC5B (136554741): DnaJ homolog subfamily C member 5 [K09525]
* DNAJC5 (136564113): DnaJ homolog subfamily C member 5 [K09525]
* DNAJC10 (136558791): DnaJ homolog subfamily C member 10 [K09530; EC 1.8.4.-]
* SEC63 (136554835): translocation protein SEC63 [K09540]
* CRYAB (136565701): crystallin, alpha B [K09542]
* BAG1 (136563197): BCL2-associated athanogene 1 [K09555]
* BAG2 (136554939): BCL2-associated athanogene 2 [K09556]
* STUB1 (136563558): STIP1 homology and U-box containing protein 1 [K09561; EC 2.3.2.27]
* P4HB (136566738): protein disulfide-isomerase A1 [K09580; EC 5.3.4.1]
* PDIA4 (136560922): protein disulfide-isomerase A4 [K09582; EC 5.3.4.1]
* PDIA6 (136554878): protein disulfide-isomerase A6 [K09584; EC 5.3.4.1]
* ERP29 (136564409): endoplasmic reticulum protein 29 [K09586]
* LMAN2 (136562965): lectin, mannose-binding 2 [K10082]
* EDEM1 (136561807): ER degradation enhancer, mannosidase alpha-like 1 [K10084]
* EDEM2 (136563801): ER degradation enhancer, mannosidase alpha-like 2 [K10085]
* EDEM3 (136559931): ER degradation enhancer, mannosidase alpha-like 3 [K10086]
* 136565436: F-box protein 2 [K10099]
* 136565435: F-box protein 6 [K10100]
* UBE2G1 (136565138): ubiquitin-conjugating enzyme E2 G1 [K10575; EC 2.3.2.23]
* UBE4B (136565346): ubiquitin conjugation factor E4 B [K10597; EC 2.3.2.27]
* SYVN1 (136570170): E3 ubiquitin-protein ligase synoviolin [K10601; EC 2.3.2.27]
* AMFR (136561268): E3 ubiquitin-protein ligase AMFR [K10636; EC 2.3.2.36]
* MARCHF6 (136562831): E3 ubiquitin-protein ligase MARCHF6 [K10661; EC 2.3.2.27]
* RNF185 (136564370): E3 ubiquitin-protein ligase RNF5/185 [K10666; EC 2.3.2.27]
* RAD23B (136568678): UV excision repair protein RAD23 [K10839]
* RAD23A (136570036): UV excision repair protein RAD23 [K10839]
* ERO1A (136557648): ERO1-like protein alpha [K10950; EC 1.8.4.-]
* SEC61A2 (136557295): protein transport protein SEC61 subunit alpha [K10956]
* SEC61A1 (136561685): protein transport protein SEC61 subunit alpha [K10956]
* UGGT2 (136553517): UDP-glucose:glycoprotein glucosyltransferase [K11718; EC 2.4.1.-]
* UGGT1 (136560489): UDP-glucose:glycoprotein glucosyltransferase [K11718; EC 2.4.1.-]
* ATXN3 (136557506): ataxin-3 [K11863; EC 3.4.22.-]
* SEC62 (136560653): translocation protein SEC62 [K12275]
* RPN1 (136561753): dolichyl-diphosphooligosaccharide---protein glycosyltransferase subunit 1 (ribophorin I) [K12666]
* RPN2 (136563948): dolichyl-diphosphooligosaccharide---protein glycosyltransferase subunit 2 (ribophorin II) [K12667]
* DAD1 (136567336): dolichyl-diphosphooligosaccharide---protein glycosyltransferase subunit DAD1/OST2 [K12668]
* DDOST (136565545): dolichyl-diphosphooligosaccharide---protein glycosyltransferase subunit DDOST/WBP1 [K12670]
* SSR1 (136562092): translocon-associated protein subunit alpha [K13249]
* VCP (136568892): transitional endoplasmic reticulum ATPase [K13525]
* TXNDC5 (136562080): thioredoxin domain-containing protein 5 [K13984; EC 5.3.4.1]
* DERL3 (136564477): Derlin-2/3 [K13989]
* DERL2 (136564996): Derlin-2/3 [K13989]
* RRBP1 (136554368): ribosome-binding protein 1 [K14000]
* SEC13 (136561852): protein transport protein SEC13 [K14004]
* SEC31A (136555392): protein transport protein SEC31 [K14005]
* SEC31B (136559316): protein transport protein SEC31 [K14005]
* SEC23B (136554375): protein transport protein SEC23 [K14006]
* SEC23A (136557962): protein transport protein SEC23 [K14006]
* SEC24B (136555451): protein transport protein SEC24 [K14007]
* SEC24D (136555887): protein transport protein SEC24 [K14007]
* SEC24C (136559278): protein transport protein SEC24 [K14007]
* SEC24A (136563173): protein transport protein SEC24 [K14007]
* ERLEC1 (136554236): endoplasmic reticulum lectin 1 [K14008]
* BCAP31 (136570083): B-cell receptor-associated protein 31 [K14009]
* TRAM1 (136565324): translocating chain-associated membrane protein 1 [K14010]
* NSFL1C (136563755): UBX domain-containing protein 1 [K14012]
* SVIP (136557769): small VCP/p97-interacting protein [K14014]
* UFD1 (136564184): ubiquitin fusion degradation protein 1 [K14016]
* PLAA (136568993): phospholipase A-2-activating protein [K14018]
* WFS1 (136555708): wolfamin [K14020]
* BAK1 (136566257): Bcl-2 homologous antagonist/killer [K14021]
* SELENOS (136562273): selenoprotein S [K14025]
* SEL1L (136557423): SEL1 protein [K14026]
* HERPUD1 (136561113): homocysteine-responsive endoplasmic reticulum-resident ubiquitin-like domain member 1 protein [K14027]
* TUSC3 (136556037): dolichyl-diphosphooligosaccharide---protein glycosyltransferase subunit MAGT1/TUSC3 [K19478]
* MAGT1 (136562701): dolichyl-diphosphooligosaccharide---protein glycosyltransferase subunit MAGT1/TUSC3 [K19478]
* MAN1B1 (136564837): endoplasmic reticulum Man9GlcNAc2 1,2-alpha-mannosidase [K23741; EC 3.2.1.209]
* UBXN4 (136559019): UBX domain-containing protein 1/4 [K24348]
* UBXN1 (136570227): UBX domain-containing protein 1/4 [K24348]
* OSTC (136555957): oligosaccharyltransferase complex subunit OSTC [K26501]
* KRTCAP2 (136568080): dolichyl-diphosphooligosaccharide--protein glycosyltransferase subunit KCP2 [K28202]
